Anaplerotic Reactions in Ruegeria pomeroyi DSS 3
Subsystem of EMBL GEMs Ruegeria pomeroyi DSS 3, a genome-scale metabolic model of Ruegeria pomeroyi DSS 3. It holds 6 reactions and 8 genes.
The model file names no subsystems; reactions are grouped by the subsystem or pathway that their identifiers have in BiGG, VMH, KEGG or MetaCyc, so a group may be only a fragment of its pathway.

1. Malate synthase (MALS), EC 2.3.3.9
   Acetyl-CoA + Glyoxylate + H2O → CoA + H+ + L-Malate  (cytosol)
   Genes: WP_011048539.1

2. Malic enzyme (NADP) (ME2), EC 1.1.1.40
   L-Malate + NADP+ → CO2 + NADPH + Pyruvate  (cytosol)
   Genes: WP_011045784.1 or WP_011048632.1

3. Inorganic diphosphatase (PPA), EC 3.6.1.1
   H2O + Diphosphate → H+ + 2 Phosphate  (cytosol)
   Genes: WP_011046864.1 or WP_011048390.1 or WP_011048837.1

4. Inorganic triphosphatase (PPA2), EC 3.6.1.25
   H2O + Inorganic triphosphate → H+ + Phosphate + Diphosphate  (cytosol)
   Genes: WP_011046864.1 or WP_011048390.1

5. Phosphoenolpyruvate carboxylase (PPC), EC 4.1.1.31
   CO2 + H2O + Phosphoenolpyruvate → H+ + Oxaloacetate + Phosphate  (cytosol)
   Genes: WP_011047308.1

6. Phosphoenolpyruvate carboxykinase (PPCK), EC 4.1.1.49
   ATP + Oxaloacetate → ADP + CO2 + Phosphoenolpyruvate  (cytosol)
   Genes: WP_011046459.1

Genes: WP_011048539.1, WP_011045784.1, WP_011048632.1, WP_011046864.1, WP_011048390.1, WP_011048837.1, WP_011047308.1, WP_011046459.1